A KEGG organism pathway
Organism: Kineococcus sp. DHX-1
Projected from a reference pathway through KEGG orthologs, so not all of it need apply to this organism.
Only part of this genome's gene assignments is listed here.

Reactions
- (2S,3R)-3-Hydroxybutane-1,2,3-tricarboxylate <=> Succinate. (2S,3R)-3-Hydroxybutane-1,2,3-tricarboxylate <=> Pyruvate + Succinate (R00409, EC 4.1.3.30). Catalysed by methylisocitrate lyase: prpB (ACFEMC_21380).
- Propanoyl-CoA <=> Propionyladenylate. Propionyladenylate + CoA <=> AMP + Propanoyl-CoA (R00926, EC 6.2.1.1). Catalysed by acetyl-CoA synthetase: acs (ACFEMC_06185), acs (ACFEMC_19350).
- Propionyladenylate <=> Propanoate. ATP + Propanoate <=> Diphosphate + Propionyladenylate (R01354, EC 6.2.1.1). Catalysed by acetyl-CoA synthetase: acs.
- Thiamin diphosphate + 2-Oxobutanoate => 2-(alpha-Hydroxypropyl)thiamine diphosphate. 2-Oxobutanoate + Thiamin diphosphate <=> 2-(alpha-Hydroxypropyl)thiamine diphosphate + CO2 (R10996, EC 1.2.4.4). Catalysed by 2-oxoisovalerate dehydrogenase E1 component subunit alpha: pdhA (ACFEMC_00885).
- 2-(alpha-Hydroxypropyl)thiamine diphosphate + Enzyme N6-(lipoyl)lysine <=> Enzyme N6-(S-propyldihydrolipoyl)lysine + Thiamin diphosphate (R10997, EC 1.2.4.4). Catalysed by 2-oxoisovalerate dehydrogenase E1 component subunit alpha: pdhA.
- Enzyme N6-(dihydrolipoyl)lysine => Enzyme N6-(lipoyl)lysine. Enzyme N6-(dihydrolipoyl)lysine + NAD+ <=> Enzyme N6-(lipoyl)lysine + NADH + H+ (R07618, EC 1.8.1.4). Catalysed by dihydrolipoyl dehydrogenase: lpdA (ACFEMC_07445).
- Succinate <=> Succinyl-CoA. ATP + Succinate + CoA <=> ADP + Orthophosphate + Succinyl-CoA (R00405, EC 6.2.1.5). Catalysed by succinyl-CoA synthetase alpha subunit: sucD (ACFEMC_17390); succinyl-CoA synthetase beta subunit: sucC (ACFEMC_17395).

The pathway described above: Propanoate metabolism - Kineococcus sp. DHX-1
KEGG pathway kih00640
Class: Metabolism > Carbohydrate metabolism
